abciximab pharmacodynamics pathway
Pan paniscus, Rat Genome Database Pathway Ontology annotations

The pathway of abciximab-target interaction and of the biochemical or physiological responses to drug. Abciximab is an antagonist of the integrin alpha2b/beta3 complex found on platelets. Genetic variations can cause differences in the response of the organism to the drug.

Identifier: PW:0001420
Parent terms: is a abciximab drug pathway
Evidence codes: ISO sequence orthology

Genes annotated directly (2):
- ITGA2B (integrin subunit alpha 2b): ISO from SMPDB
- ITGB3 (integrin subunit beta 3): ISO from SMPDB
